One subsystem of AGORA2 Lactobacillus agilis UMNLA4, a genome-scale metabolic model of Lactobacillus agilis UMNLA4, version 2.01: 4 reactions and 3 genes.
Reactions are grouped by the subsystem they have in other AGORA2 strains.

1. chorismate synthase, EC 4.2.3.5
   5-O-(1-Carboxyvinyl)-3-phosphoshikimate → chorismate + hydrogenphosphate  (cytoplasm)
   Genes: AYP72_RS00910

2. L-arogenate:2-oxoglutarate aminotransferase, EC 2.6.1.57
   L-Arogenate + Oxaloacetate ⇌ L-aspartate + Prephenate  (cytoplasm)
   Genes: AYP72_RS07440

3. Phenylalanine Transaminase, EC 2.6.1.1, 2.6.1.42, 2.6.1.5, 2.6.1.57, 2.6.1.58, 2.6.1.9
   2-Oxoglutarate + L-phenylalanine ⇌ L-glutamate + keto-phenylpyruvate  (cytoplasm)
   Genes: AYP72_RS07440 and AYP72_RS07440

4. shikimate kinase, EC 2.7.1.71
   ATP + Shikimate → ADP + proton + Shikimate 5-phosphate  (cytoplasm)
   Genes: AYP72_RS00930

Genes: AYP72_RS00910, AYP72_RS07440, AYP72_RS00930

Subsystem: Phenylalanine metabolism